# Cell wall organisation > Casparian strip formation

Organism: Triticum dicoccoides
Source: MapMan bin assignment (PLAZA 5.0)

Cell wall organisation > Casparian strip formation > regulatory protein (MYB36) (4):
LOC119301376 LOC119307218 TRIDC6AG051970 TRIDC6BG060560

Cell wall organisation > Casparian strip formation > lignin polymerization scaffold protein (CASP) (5):
CASP5 TRIDC2BG058020 LOC119333559 TRIDC2AG055250 LOC119340731

Identifier: 21.10
Parent bin: Cell wall organisation
Child terms with annotated genes: Cell wall organisation > Casparian strip formation > regulatory protein (MYB36) (4); Cell wall organisation > Casparian strip formation > lignin polymerization scaffold protein (CASP) (5)
